(R)-mevalonate degradation in Weissella kandleri

Class: Metabolic intermediate metabolism. Proteins placed by automatic annotation (unreviewed entries).

Sub-pathway: (S)-3-hydroxy-3-methylglutaryl-CoA from (R)-mevalonate
Step 1 of 1: hydroxymethylglutaryl-CoA reductase (EC 1.1.1.88). Genes: IV73_GL000353 (A0A0R2JKR1)
  (R)-mevalonate + 2 NAD(+) + CoA = (3S)-3-hydroxy-3-methylglutaryl-CoA + 2 NADH + 2 H(+) [RHEA:14833]
